Isoleucine, leucine, valine biosynthesis in Cytophaga hutchinsonii ATCC 33406

Genome GCF_000014145.1 (Bacteroidota); 9 of 11 orthologous groups present.

- IlvA, Threonine deaminase (COG1171; EC 4.3.1.19): CHU_RS01080 (WP_011583615.1, 417 aa)
  L-threonine = 2-oxobutanoate + NH4(+)
- IlvB, Acetolactate synthase large subunit (COG0028; EC 2.2.1.6): CHU_RS10985 (WP_011585629.1, 579 aa), CHU_RS18205 (WP_011587084.1, 573 aa)
  2 pyruvate + H(+) = (2S)-2-acetolactate + CO2
- IlvC, Ketol-acid reductoisomerase (COG0059; EC 1.1.1.86): CHU_RS05590 (WP_011584538.1, 492 aa)
  (1) (2R)-2,3-dihydroxy-3-methylbutanoate + NADP(+) = (2S)-2-acetolactate + NADPH + H(+). (2) (2R,3R)-2,3-dihydroxy-3-methylpentanoate + NADP(+) = (S)-2-ethyl-2-hydroxy-3-oxobutanoate + NADPH + H(+)
- IlvD, Dihydroxyacid dehydratase (COG0129; EC 4.2.1.9): CHU_RS18200 (WP_011587083.1, 562 aa)
  (2R)-2,3-dihydroxy-3-methylbutanoate = 3-methyl-2-oxobutanoate + H2O
- LeuA, Isopropylmalate synthase (COG0119; EC 2.3.3.13): CHU_RS06990 (WP_011584822.1, 289 aa), CHU_RS18180 (WP_011587079.1, 386 aa)
  3-methyl-2-oxobutanoate + acetyl-CoA + H2O = (2S)-2-isopropylmalate + CoA + H(+)
- LeuC, 3-isopropylmalate dehydratase large subunit (COG0065; EC 4.2.1.33): CHU_RS18185 (WP_011587080.1, 466 aa)
  (2R,3S)-3-isopropylmalate = (2S)-2-isopropylmalate
- LeuD, 3-isopropylmalate dehydratase small subunit (COG0066; EC 4.2.1.33): CHU_RS18190 (WP_011587081.1, 201 aa)
  (2R,3S)-3-isopropylmalate = (2S)-2-isopropylmalate
- IlvE, Branched-chain amino acid aminotransferase (COG0115; EC 2.6.1.42): CHU_RS06335 (WP_011584689.1, 272 aa), CHU_RS13705 (WP_011586175.1, 358 aa)
  L-leucine + 2-oxoglutarate = 4-methyl-2-oxopentanoate + L-glutamate
- AspB, Alanine aminotransferase (COG0436; EC 2.6.1.2): CHU_RS03415 (WP_041932164.1, 383 aa), CHU_RS03755 (WP_011584168.1, 391 aa), CHU_RS03850 (WP_011584187.1, 403 aa), CHU_RS04825 (WP_011584383.1, 434 aa)
  L-alanine + 2-oxoglutarate = pyruvate + L-glutamate
Not found in this genome: IlvH (COG0440), TyrB (COG1448)
